Pathway: Protein export - Shewanella aegiceratis
KEGG pathway saeg03060
Organism: Shewanella aegiceratis (Prokaryotes > Bacteria > other Gammaproteobacteria > Shewanella)
The steps and any description are KEGG's general ones. This genome's genes are matched to them by orthology.
Class: Genetic Information Processing > Folding, sorting and degradation

The protein export is the active transport of proteins from the cytoplasm to the exterior of the cell, or to the periplasmic compartment in Gram-negative bacteria. The sec dependent pathway is the general protein export system that transports newly synthesized proteins into or across the cell membrane. The translocation channel is formed from a conserved trimeric membrane protein complex, called the Sec61/SecY complex. The twin-arginine translocation (Tat) pathway is another protein transport system that transports folded proteins in bacteria, archaea, and chloroplasts. Many Tat systems comprise three functionally different membrane proteins, TatA, TatB, and TatC, but TatA and TatE seem to have overlapping functions, with TatA having by far the more important role.

Genes:
- secY (K0H80_00925): preprotein translocase subunit SecY [K03076]
- secE (K0H80_00760): preprotein translocase subunit SecE [K03073]
- secG (K0H80_14460): preprotein translocase subunit SecG [K03075]
- secD (K0H80_11905): protein translocase subunit SecD [K03072]
- secF (K0H80_11900): protein translocase subunit SecF [K03074]
- yajC (K0H80_11910): preprotein translocase subunit YajC [K03210]
- yidC (K0H80_19685): membrane protein insertase YidC [K03217]
- secA (K0H80_17630): preprotein translocase subunit SecA [K03070; EC 7.4.2.8]
- secB (K0H80_19470): protein-export chaperone SecB [K03071]
- ffh (K0H80_05285): signal recognition particle protein [K03106; EC 3.6.5.4]
- ffs (K0H80_12700): signal recognition particle sRNA small type [K01983]
- ftsY (K0H80_18480): signal recognition particle-docking protein FtsY [K03110]
- tatA (K0H80_17230): Sec-independent protein translocase subunit TatA [K03116]
- tatB (K0H80_17235): Sec-independent protein translocase protein TatB [K03117]
- tatC (K0H80_17240): twin-arginine translocase subunit TatC [K03118]
- lepB (K0H80_01825): signal peptidase I [K03100; EC 3.4.21.89]
- lepB (K0H80_05240): signal peptidase I [K03100; EC 3.4.21.89]
- lspA (K0H80_05475): signal peptidase II [K03101; EC 3.4.23.36]
